AGORA2 Alistipes sp HGB5, a genome-scale metabolic model of Alistipes sp HGB5: subsystems with one or two reactions

1. 4-Nitrophenyl phosphate phosphohydrolase, EC 3.1.3.1, 3.1.3.2, 3.1.3.41
   4-nitrophenyl phosphate(2-) + H2O => H+ + phosphate + 4-Hydroxynitrobenzene, p-Nitrophenol  (cytosol)
   Genes: HMPREF9720_RS08865 or HMPREF9720_RS11055
Subsystem: Aminobenzoate degradation

1. arabinose-5-phosphate isomerase, EC 5.3.1.13
   D-ribulose 5-phosphate(2-) <=> D-Arabinose 5-phosphate  (cytosol)
   Genes: HMPREF9720_RS12265
2. xylose isomerase, EC 5.3.1.5
   aldehydo-D-xylose <=> D-xylulose  (cytosol)
   Genes: HMPREF9720_RS08815
Subsystem: Pentose and glucuronate interconversions

1. Aminobutyraldehyde Dehydrogenase, EC 1.2.1.-, 1.2.1.19, 1.2.1.3
   4-Aminobutanal + H2O + NAD+ => 4-Aminobutanoate + 2 H+ + NADH  (cytosol)
   Genes: HMPREF9720_RS02210
2. Aspartate 1-Decarboxylase, EC 4.1.1.11, 4.1.1.15
   L-aspartate + H+ => beta-alanine + CO2  (cytosol)
   Genes: HMPREF9720_RS10735
Subsystem: Beta-alanine metabolism

1. Alanyl Aminopeptidase (Cys-Gly), EC 3.4.11.1, 3.4.11.2, 3.4.11.23, 3.4.13.-, 3.4.13.18
   L-cysteinylglycine + H2O => L-cysteine + Glycine  (cytosol)
   Genes: HMPREF9720_RS07260 or (HMPREF9720_RS09515 or HMPREF9720_RS08775)
2. Gamma-glutamyltransferase, EC 2.3.2.2
   L-cysteinylglycine + L-glutamate => Reduced glutathione + H2O  (cytosol)
Subsystem: Glutathione metabolism

1. Butyrate kinase, reversible, EC 2.7.2.7
   ATP + Butyrate <=> ADP + Butanoyl phosphate  (cytosol)
   Genes: HMPREF9720_RS13350
2. Phosphate butyryltransferase (EC 2.3.1.19)
   Butanoyl-CoA + phosphate <=> Butanoyl phosphate + CoA  (cytosol)
   Genes: HMPREF9720_RS13355
Subsystem: Butanoate metabolism

1. 4-carboxymuconolactone decarboxylase, EC 4.1.1.44
   2-Carboxy-2,5-dihydro-5-oxofuran-2-acetate + H+ => 5-Oxo-4,5-dihydrofuran-2-acetate + CO2  (cytosol)
   Genes: HMPREF9720_RS15185
Subsystem: Benzoate degradation

1. Coenzyme B:coenzyme M:methanophenazine oxidoreductase, EC 1.8.98.1
   CoM-S-S-CoB + Dihydromethanophenazine <=> Coenzyme B + Coenzyme M + Methanophenazine  (cytosol)
   Genes: HMPREF9720_RS01440 or HMPREF9720_RS01445 or HMPREF9720_RS01435
Subsystem: Methane metabolism

1. Glucose-1-Phosphate Thymidylyltransferase, EC 2.7.7.24
   dTTP + D-Glucose 1-phosphate + H+ => dTDP-glucose(2-) + Diphosphate  (cytosol)
   Genes: HMPREF9720_RS10450 or HMPREF9720_RS03375
2. DTDPglucose 4, 6-Dehydratase, EC 4.2.1.46
   dTDP-glucose(2-) => dTDP-4-dehydro-6-deoxy-alpha-D-glucose(2-) + H2O  (cytosol)
   Genes: HMPREF9720_RS03410 or HMPREF9720_RS10465 or HMPREF9720_RS02400
Subsystem: Nucleotide sugar metabolism

1. B-galactosidase (Lactulose)
   H2O + Lactulose => D-Fructose + D-Galactose  (cytosol)
   Genes: 908612.3.2994_12.peg or 908612.3.2995_12.peg
Subsystem: Heparan sulfate degradation

1. Glutamyl-tRNA synthetase, EC 6.1.1.17
   ATP + L-glutamate + tRNA (Glu) => AMP + L-Glutamyl-tRNA(Glu) + Diphosphate  (cytosol)
   Genes: HMPREF9720_RS08835
Subsystem: tRNA Charging

1. GTP Cyclohydrolase I, EC 3.5.4.16
   GTP + H2O => 7,8-dihydroneopterin 3-triphosphate(4-) + Formate + H+  (cytosol)
   Genes: HMPREF9720_RS00795
Subsystem: Tetrahydrobiopterin metabolism

1. Carboxylic Acid Dissociation, EC 4.2.1.1
   CO2 + H2O <=> H+ + Bicarbonate  (cytosol)
Subsystem: Miscellaneous

1. Isopentenyl-Diphosphate D-Isomerase, EC 5.3.3.2
   Isopentenyl diphosphate <=> Dimethylallyl diphosphate  (cytosol)
   Genes: HMPREF9720_RS08210
Subsystem: Squalene and cholesterol synthesis

1. Oxaloacetate Decarboxylase, EC 1.1.1.38, 1.1.1.40, 4.1.1.-, 4.1.1.3
   H+ + Oxaloacetate => CO2 + Pyruvate  (cytosol)
   Genes: HMPREF9720_RS13925 or HMPREF9720_RS11360
Subsystem: Unassigned

1. Phosphoglycolate Phosphatase, EC 3.1.3.18
   2-phosphonatoglycolate(3-) + H2O => glycolate + phosphate  (cytosol)
   Genes: HMPREF9720_RS08280 or HMPREF9720_RS01515
Subsystem: Glyoxylate and dicarboxylate metabolism

1. Inorganic Diphosphatase, EC 3.6.1.1
   H2O + Diphosphate => H+ + 2 phosphate  (cytosol)
2. Inorganic Triphosphatase, EC 3.6.1.25
   H2O + triphosphate(5-) => H+ + phosphate + Diphosphate  (cytosol)
Subsystem: Oxidative phosphorylation

1. NADPH protein-disulfide oxidoreductase
   NADP+ + Protein dithiol <=> H+ + NADPH + Protein disulfide  (cytosol)
   Genes: HMPREF9720_RS06640
Subsystem: Others

1. Superoxide Dismutase, EC 1.15.1.1
   2 H+ + 2 superoxide => Hydrogen peroxide + O2  (cytosol)
   Genes: HMPREF9720_RS05350 or HMPREF9720_RS12180
2. hydrogen peroxide reductase (thioredoxin), EC 1.11.1.7
   Hydrogen peroxide + Reduced thioredoxin => 2 H2O + Oxidized thioredoxin  (cytosol)
   Genes: HMPREF9720_RS02405 or HMPREF9720_RS00815 or HMPREF9720_RS13760 or HMPREF9720_RS08435
Subsystem: ROS detoxification

1. thiamine kinase, EC 2.7.1.89
   ATP + Thiamin => ADP + H+ + Thiamin monophosphate  (cytosol)
2. thiamine-phosphate kinase, EC 2.7.4.16
   ATP + Thiamin monophosphate => ADP + Thiamine diphosphate  (cytosol)
   Genes: HMPREF9720_RS02890 or HMPREF9720_RS13330
Subsystem: Thiamine metabolism

1. Thioredoxin reductase (EC 1.8.1.9)
   H+ + NADPH + Oxidized thioredoxin <=> NADP+ + Reduced thioredoxin  (cytosol)
   Genes: HMPREF9720_RS03070
Subsystem: Sulfur metabolism

1. Tryptophanase (L-tryptophan) irreversible
   H2O + L-tryptophan => Indole + Ammonium + Pyruvate  (cytosol)
   Genes: HMPREF9720_RS12170
Subsystem: Tryptophan metabolism